Pyruvate oxidation in Phyllobacterium zundukense Tri-48 RCAM 03910

Genome GCF_002764115.1 (Alphaproteobacteria); 4 of 10 orthologous groups present.

- AcoB, Pyruvate/2-oxoglutarate/acetoin dehydrogenase complex, dehydrogenase (E1) component, beta subunit (COG0022; EC 1.2.4.1): BLM14_RS04450 (WP_099998276.1, 332 aa), BLM14_RS07950 (WP_099998879.1, 337 aa), BLM14_RS08515 (WP_099998975.1, 462 aa)
- AceF, Pyruvate/2-oxoglutarate dehydrogenase complex, dihydrolipoamide acyltransferase (E2) component (COG0508; EC 2.3.1.12): BLM14_RS04455 (WP_099998277.1, 442 aa), BLM14_RS07955 (WP_099998880.1, 432 aa), BLM14_RS08515 (WP_099998975.1, 462 aa), BLM14_RS08520 (WP_099998976.1, 452 aa), BLM14_RS10755 (WP_099999355.1, 260 aa), BLM14_RS19500 (WP_100000896.1, 429 aa)
- AcoA, TPP-dependent pyruvate or acetoin dehydrogenase subunit alpha (COG1071; EC 1.2.4.1): BLM14_RS04445 (WP_099998275.1, 343 aa), BLM14_RS07945 (WP_099998878.1, 416 aa), BLM14_RS08510 (WP_099998974.1, 343 aa)
- PorD, Pyruvate:ferredoxin oxidoreductase or related 2-oxoacid:ferredoxin oxidoreductase, delta subunit (COG1144; EC 1.2.7.1): BLM14_RS18135 (WP_100000670.1, 436 aa)
Not found in this genome: PorA (COG0674), PorB (COG1013), PorG (COG1014), PflD (COG1882), AceE (COG2609), PDC1 (COG3961)
